A KEGG organism pathway
Organism: Anthonomus grandis grandis (boll weevil) (Eukaryotes > Animals > Insects > Coleoptera)
Projected from a reference pathway through KEGG orthologs, so not all of it need apply to this organism.
Only part of this genome's gene assignments is listed here.

[Reactions]
D-Aspartate => Oxaloacetate. D-Aspartate + H2O + Oxygen <=> Oxaloacetate + Ammonia + Hydrogen peroxide (R00359, EC 1.4.3.1). Catalysed by D-aspartate oxidase: Daao1 (126737951).
D-Glutamine => D-Glutamate. D-Glutamine + H2O <=> D-Glutamate + Ammonia (R01579, EC 3.5.1.2). Catalysed by glutaminase: 126748671.

Name of this pathway: D-Amino acid metabolism - Anthonomus grandis grandis (boll weevil)
KEGG pathway agrg00470
Class: Metabolism > Metabolism of other amino acids
